Organism: Citrullus lanatus subsp. vulgaris cv. Charleston Gray
Source: WatermelonCyc enzyme list, placed on PMN pathways by enzyme name (computationally predicted pathway/genome database)

Reaction steps:
1. an oxidized thioredoxin + NADPH + H+ => a reduced thioredoxin + NADP+ (EC 1.8.1.9)
   enzyme: thioredoxin reductase, encoded by CLCG06G005320, CLCG06G005330, CLCG11G007610, CLCG11G010980, CLCG06G013850, CLCG06G013860, CLCG04G002040, CLCG04G003420, CLCG00G002110, CLCG01G013260, CLCG00G003660, CLCG02G010280, CLCG01G020060, CLCG01G020990, CLCG09G006310, CLCG09G006330, CLCG05G013840, CLCG05G017930, CLCG09G019130, CLCG10G000120, CLCG06G001290, CLCG06G001900
   follows step 2
2. a reduced thioredoxin + an oxidized electron carrier => an oxidized thioredoxin + a reduced two electron carrier
   no enzyme is linked to this step in the database

Genes (22): CLCG06G005320, CLCG06G005330, CLCG11G007610, CLCG11G010980, CLCG06G013850, CLCG06G013860, CLCG04G002040, CLCG04G003420, CLCG00G002110, CLCG01G013260, CLCG00G003660, CLCG02G010280, CLCG01G020060, CLCG01G020990, CLCG09G006310, CLCG09G006330, CLCG05G013840, CLCG05G017930, CLCG09G019130, CLCG10G000120, CLCG06G001290, CLCG06G001900

The pathway described above is: thioredoxin pathway

Identifier: THIOREDOX-PWY
Pathway class: Reductant Biosynthesis
Evidence in the reference record: experimental

Summary (from the reference record of this pathway):
General background: Thioredoxins are ubiquitous small proteins, i.e. thiol:disulfide oxidoreductases, which contain a reactive disulfide bridge. Therefore reduced thioredoxins have the ability to regulate a vast number of physiological functions by reducing disulfide bridges on target proteins. The so oxidized thiredoxins are then reduced back by thioredoxin reductases; the cyclic process referred to as thioredoxin system [PMID 15012197]. Thioredoxins are found in different cellular components such as cytosol (TRXh), mitochondria and chloroplasts (TRXm, f, x and y). Those thioredoxins are reduced by different electron donor systems; the chloroplastic thioredoxins using ferredoxin and the cytosolic/mitochondrial thioredoxins NADPH as electron source [PMID 15642341]. About the pathway: Two genes (NTRA, NTRB) encoding cytosolic and mitochondrial isoforms of thioredoxin disulfide reductase have been identified and partially characterized in Arabidopsis thaliana [PMID 8308900]. Using knock-out mutants of Arabidopsis the two genes have been shown to both express two splice variants each, encoding for cytosolic and mitochondrial isoforms. The results indicate that NTRA codes mainly for the cytosolic isoform and NTRB represents the major mitochondrial form [PMID 8308900] [PMID 15642341]. Recently a third isoform NTRC has been identified in rice which counterpart in Arabidopsis thaliana appears to be involved in plant protection against oxidative stress [PMID 15292215].
